# Integrated stress response (ISR) signaling pathway - Actinoallomurus sp. NBC_01490
KEGG pathway actq04156
Organism: Actinoallomurus sp. NBC_01490 (Prokaryotes > Bacteria > Actinomycetota > Actinoallomurus)
Genes are placed on KEGG's reference pathway by orthology. The organism may not use every step.
Class: Cellular Processes > Cell growth and death

Genes
OG417_29120: HSP90 family protein [K04079]
htpG (OG417_30585): molecular chaperone HtpG [K04079]
OG417_05265: tRNA-Met [K14230]
OG417_18885: tRNA-Ile [K14230]
OG417_42010: tRNA-Met [K14230]
OG417_47910: tRNA-Met [K14230]
dnaK (OG417_03790): molecular chaperone DnaK [K04043]
OG417_09215: Hsp70 family protein [K04043]
dnaK (OG417_24825): molecular chaperone DnaK [K04043]
dnaK (OG417_33480): molecular chaperone DnaK [K04043]
OG417_36610: Hsp70 family protein [K04043]
groL (OG417_05820): chaperonin GroEL [K04077; EC 5.6.1.7]
groL (OG417_12155): chaperonin GroEL [K04077; EC 5.6.1.7]
groL (OG417_46290): chaperonin GroEL [K04077; EC 5.6.1.7]
